A KEGG organism pathway
Organism: Phycobium rhodophyticola (Prokaryotes > Bacteria > Alphaproteobacteria > Phycobium)
Genes are placed on KEGG's reference pathway by orthology. The organism may not use every step.
Only part of this genome's gene assignments is listed here.

[Reaction sequence 1 (genes listed for only part of it)]
(1) IMP => Xanthosine 5'-phosphate. Reaction R01130.
(2) Xanthosine 5'-phosphate => GMP. ATP + Xanthosine 5'-phosphate + Ammonia <=> AMP + Diphosphate + GMP (R01230, EC 6.3.5.2). Catalysed by GMP synthase (glutamine-hydrolysing): guaA (N4R57_09785). Alternatively: ATP + Xanthosine 5'-phosphate + L-Glutamine + H2O <=> AMP + Diphosphate + GMP + L-Glutamate (R01231, EC 6.3.5.2). Catalysed by GMP synthase (glutamine-hydrolysing): guaA.
(3) GMP <=> GDP. Reaction R00332.
(4) GDP <=> GTP. ATP + GDP <=> ADP + GTP (R00330, EC 2.7.4.6). Catalysed by nucleoside-diphosphate kinase: ndk (N4R57_07775).

[Reaction sequence 2 (genes listed for only part of it)]
(1) IMP => N6-(1,2-Dicarboxyethyl)-AMP. Reaction R01135.
(2) N6-(1,2-Dicarboxyethyl)-AMP => AMP. N6-(1,2-Dicarboxyethyl)-AMP <=> Fumarate + AMP (R01083, EC 4.3.2.2). Catalysed by adenylosuccinate lyase: purB (N4R57_12470).
(3) AMP <=> ADP. Reaction R00127 or R00333.
(4) ADP <=> ATP. ATP + NDP <=> ADP + Nucleoside triphosphate (R00331, EC 2.7.4.6). Catalysed by nucleoside-diphosphate kinase: ndk.

[Further reactions]
- 5-Phospho-alpha-D-ribose 1-diphosphate + L-Glutamine => 5-Phosphoribosylamine. 5-Phosphoribosylamine + Diphosphate + L-Glutamate <=> L-Glutamine + 5-Phospho-alpha-D-ribose 1-diphosphate + H2O (R01072, EC 2.4.2.14). Catalysed by amidophosphoribosyltransferase: purF (N4R57_08505).
- 5'-Phosphoribosyl-N-formylglycinamide => 2-(Formamido)-N1-(5'-phosphoribosyl)acetamidine. ATP + 5'-Phosphoribosyl-N-formylglycinamide + L-Glutamine + H2O <=> ADP + Orthophosphate + 2-(Formamido)-N1-(5'-phosphoribosyl)acetamidine + L-Glutamate (R04463, EC 6.3.5.3). Catalysed by phosphoribosylformylglycinamidine synthase subunit PurL: purL (N4R57_10470).
- 2-(Formamido)-N1-(5'-phosphoribosyl)acetamidine => Aminoimidazole ribotide. ATP + 2-(Formamido)-N1-(5'-phosphoribosyl)acetamidine <=> ADP + Orthophosphate + Aminoimidazole ribotide (R04208, EC 6.3.3.1). Catalysed by phosphoribosylformylglycinamidine cyclo-ligase: purM (N4R57_10085).
- 1-(5'-Phosphoribosyl)-5-amino-4-(N-succinocarboxamide)-imidazole <=> 1-(5'-Phosphoribosyl)-5-amino-4-imidazolecarboxamide. 1-(5'-Phosphoribosyl)-5-amino-4-(N-succinocarboxamide)-imidazole <=> Fumarate + 1-(5'-Phosphoribosyl)-5-amino-4-imidazolecarboxamide (R04559, EC 4.3.2.2). Catalysed by adenylosuccinate lyase: purB.
- Hypoxanthine => IMP. IMP + Diphosphate <=> Hypoxanthine + 5-Phospho-alpha-D-ribose 1-diphosphate (R01132, EC 2.4.2.8). Catalysed by hypoxanthine phosphoribosyltransferase: hpt (N4R57_09710).
- dADP <=> dATP. ATP + dADP <=> ADP + dATP (R01137, EC 2.7.4.6). Catalysed by nucleoside-diphosphate kinase: ndk.
- Xanthine => Xanthosine 5'-phosphate. Xanthosine 5'-phosphate + Diphosphate <=> Xanthine + 5-Phospho-alpha-D-ribose 1-diphosphate (R02142, EC 2.4.2.8). Catalysed by hypoxanthine phosphoribosyltransferase: hpt.
- Urea => HCO3- + Ammonia. Urea + 2 H2O <=> HCO3- + 2 Ammonia (R13420, EC 3.5.1.5). Catalysed by urease subunit alpha: ureC (N4R57_16530); urease subunit beta: N4R57_16535.
- ATP => AMP. ATP + H2O <=> AMP + Diphosphate (R00087, EC 3.6.1.9). Catalysed by nucleoside triphosphate diphosphatase: mazG (N4R57_07650).
- Guanine => GMP. GMP + Diphosphate <=> Guanine + 5-Phospho-alpha-D-ribose 1-diphosphate (R01229, EC 2.4.2.8). Catalysed by hypoxanthine phosphoribosyltransferase: hpt.
- dGDP <=> dGTP. ATP + dGDP <=> ADP + dGTP (R01857, EC 2.7.4.6). Catalysed by nucleoside-diphosphate kinase: ndk.
- N6-Succino-2-amino-2'-deoxyadenylate => dZMP. N6-Succino-2-amino-2'-deoxyadenylate <=> dZMP + Fumarate (R12851, EC 4.3.2.2). Catalysed by adenylosuccinate lyase: purB.
- dZDP => dZTP. dZDP + ATP <=> dZTP + ADP (R12853, EC 2.7.4.6). Catalysed by nucleoside-diphosphate kinase: ndk.
- GTP => GMP. GTP + H2O <=> GMP + Diphosphate (R00426, EC 3.6.1.9). Catalysed by nucleoside triphosphate diphosphatase: mazG.
- IDP <=> ITP. ATP + IDP <=> ADP + ITP (R00722, EC 2.7.4.6). Catalysed by nucleoside-diphosphate kinase: ndk.
- ITP => IMP. ITP + H2O <=> IMP + Diphosphate (R00720, EC 3.6.1.66, 3.6.1.8). Catalysed by nucleoside triphosphate diphosphatase: mazG.
- dIDP <=> dITP. ATP + dIDP <=> ADP + dITP (R03530, EC 2.7.4.6). Catalysed by nucleoside-diphosphate kinase: ndk.

The pathway described above: Purine metabolism - Phycobium rhodophyticola
KEGG pathway prhd00230
Class: Metabolism > Nucleotide metabolism

[Modules complete in this genome]
- De novo purine biosynthesis, PRPP + glutamine => IMP (M00048)
